Thiamine diphosphate biosynthesis in Pseudorhodobacter antarcticus

Class: Cofactor biosynthesis. Proteins placed by automatic annotation (unreviewed entries).

Sub-pathway: 4-methyl-5-(2-phosphoethyl)-thiazole from 5-(2-hydroxyethyl)-4-methylthiazole
Step 1 of 1: hydroxyethylthiazole kinase (EC 2.7.1.50). Genes: thiM (SAMN05216227_10419, A0A1H8LDM9), thiM (SAMN05216227_105611, A0A1H8MIR3)
  5-(2-hydroxyethyl)-4-methylthiazole + ATP = 4-methyl-5-(2-phosphooxyethyl)-thiazole + ADP + H(+) [RHEA:24212]

Sub-pathway: thiamine phosphate from 4-amino-2-methyl-5-diphosphomethylpyrimidine and 4-methyl-5-(2-phosphoethyl)-thiazole
Step 1 of 1: thiamine phosphate synthase (EC 2.5.1.3). Genes: thiE (SAMN05216227_105612, A0A1H8MIV7)
  4-methyl-5-(2-phosphooxyethyl)-thiazole + 4-amino-2-methyl-5-(diphosphooxymethyl)pyrimidine + H(+) = thiamine phosphate + diphosphate [RHEA:22328]
  2-[(2R,5Z)-2-carboxy-4-methylthiazol-5(2H)-ylidene]ethyl phosphate + 4-amino-2-methyl-5-(diphosphooxymethyl)pyrimidine + 2 H(+) = thiamine phosphate + CO2 + diphosphate [RHEA:47844]
  2-(2-carboxy-4-methylthiazol-5-yl)ethyl phosphate + 4-amino-2-methyl-5-(diphosphooxymethyl)pyrimidine + 2 H(+) = thiamine phosphate + CO2 + diphosphate [RHEA:47848]
Step 1 of 1: thiamine phosphate synthase (EC 2.5.1.3). Genes: thiE (SAMN05216227_104110, A0A1H8LDS9)
  2-(2-carboxy-4-methylthiazol-5-yl)ethyl phosphate + 4-amino-2-methyl-5-(diphosphooxymethyl)pyrimidine + 2 H(+) = thiamine phosphate + CO2 + diphosphate [RHEA:47848]
  2-[(2R,5Z)-2-carboxy-4-methylthiazol-5(2H)-ylidene]ethyl phosphate + 4-amino-2-methyl-5-(diphosphooxymethyl)pyrimidine + 2 H(+) = thiamine phosphate + CO2 + diphosphate [RHEA:47844]
  4-methyl-5-(2-phosphooxyethyl)-thiazole + 4-amino-2-methyl-5-(diphosphooxymethyl)pyrimidine + H(+) = thiamine phosphate + diphosphate [RHEA:22328]

Not placed at a step:
Other members. Genes: SAMN05216227_104111 (A0A1H8LE45), SAMN05216227_105613 (A0A1H8MJQ1)
